Glycosylphosphatidylinositol-anchor biosynthesis in Trichoplax adhaerens

Class: Glycolipid biosynthesis. Proteins placed by automatic annotation (unreviewed entries).

Other members. Genes: TRIADDRAFT_18467 (B3RIP8), TRIADDRAFT_49771 (B3RIQ9), TRIADDRAFT_18645 (B3RKZ3), TRIADDRAFT_21768 (B3RP51), TRIADDRAFT_53638 (B3RPR7), TRIADDRAFT_23147 (B3RRW3), TRIADDRAFT_22857 (B3RS53), TRIADDRAFT_23890 (B3RUG7), TRIADDRAFT_57269 (B3RYZ3), TRIADDRAFT_57271 (B3RYZ5), TRIADDRAFT_57788 (B3S1D2), TRIADDRAFT_28955 (B3S3N6), TRIADDRAFT_59237 (B3S588), TRIADDRAFT_62038 (B3SCN4)
